Pavir.8KG138700 targets (part 12 of 13)
Panicum virgatum, PlantRegMap

Genes with the motif in their promoter, continued:
Pavir.7NG397600, Pavir.9NG652500, Pavir.6KG084100, Pavir.5KG605900, Pavir.3KG255800, Pavir.2NG192700, Pavir.5KG745200, Pavir.6NG178600, Pavir.7KG377600, Pavir.7NG190900, Pavir.6NG070600, Pavir.6NG131000, Pavir.9NG828100, Pavir.7KG402800, Pavir.1KG253400, Pavir.9NG532800, Pavir.J070700, Pavir.4KG218300, Pavir.7NG080600, Pavir.8KG312700, Pavir.5KG549000, Pavir.1NG293900, Pavir.9KG116000, Pavir.3KG161400, Pavir.J094400,
Pavir.1NG025400, Pavir.7KG257700, Pavir.1KG016200, Pavir.5KG035600, Pavir.9KG022600, Pavir.J007000, Pavir.1KG309400, Pavir.9NG449400, Pavir.5NG404900, Pavir.1KG002700, Pavir.3KG352400, Pavir.5KG315500, Pavir.6NG067600, Pavir.1NG078600, Pavir.6NG018500, Pavir.3NG280900, Pavir.2KG456500, Pavir.9NG560200, Pavir.J775000, Pavir.7KG202400, Pavir.7NG236000, Pavir.9KG337300, Pavir.4NG036900, Pavir.1NG402300, Pavir.2KG377200,
Pavir.9NG026000, Pavir.5KG270500, Pavir.8NG112600, Pavir.J585000, Pavir.7KG269500, Pavir.9NG780700, Pavir.3KG261100, Pavir.8KG273400, Pavir.3NG050900, Pavir.3KG276600, Pavir.5KG386600, Pavir.3KG477100, Pavir.4KG162500, Pavir.3NG289400, Pavir.3KG460300, Pavir.J304800, Pavir.1KG324500, Pavir.5KG697400, Pavir.3KG369500, Pavir.5NG285300, Pavir.8NG253400, Pavir.9NG037600, Pavir.2KG486300, Pavir.3KG320700, Pavir.J064800,
Pavir.2KG009700, Pavir.4NG247400, Pavir.J160200, Pavir.6KG118000, Pavir.6NG011600, Pavir.9KG446900, Pavir.3KG443400, Pavir.J233700, Pavir.8KG378300, Pavir.7NG268000, Pavir.1NG223600, Pavir.5KG409400, Pavir.6KG318300, Pavir.6NG142600, Pavir.J246200, Pavir.5NG628100, Pavir.5NG216200, Pavir.9NG633900, Pavir.7KG001300, Pavir.1NG021300, Pavir.9KG493800, Pavir.5NG101600, Pavir.5KG326500, Pavir.5KG416300, Pavir.2NG398400,
Pavir.4KG148800, Pavir.2NG606700, Pavir.9KG263600, Pavir.3NG127200, Pavir.9NG580900, Pavir.J078500, Pavir.6KG201800, Pavir.5NG142100, Pavir.9KG621500, Pavir.1KG290300, Pavir.5NG090400, Pavir.5NG204100, Pavir.J501900, Pavir.5KG486200, Pavir.7KG011700, Pavir.3NG226000, Pavir.J485100, Pavir.7NG189200, Pavir.3KG404600, Pavir.7NG423100, Pavir.6KG343900, Pavir.5NG274400, Pavir.9NG102600, Pavir.7NG398600, Pavir.3KG403400,
Pavir.9KG315000, Pavir.5NG339800, Pavir.2NG207100, Pavir.7KG204400, Pavir.7NG109700, Pavir.5KG716400, Pavir.4KG184000, Pavir.7KG050900, Pavir.6NG140700, Pavir.9KG173700, Pavir.J293900, Pavir.1KG176900, Pavir.1NG543900, Pavir.6KG134200, Pavir.2NG086300, Pavir.5NG083600, Pavir.7NG368000, Pavir.2KG437000, Pavir.3KG120900, Pavir.8KG172500, Pavir.1NG079500, Pavir.6KG371800, Pavir.7NG129700, Pavir.8KG400100, Pavir.3KG305000,
Pavir.3NG043000, Pavir.9KG461600, Pavir.4KG196400, Pavir.8KG189800, Pavir.J373900, Pavir.J572400, Pavir.5KG046200, Pavir.7NG249100, Pavir.9KG013200, Pavir.3KG508500, Pavir.J651600, Pavir.2KG028700, Pavir.3KG484500, Pavir.7NG360400, Pavir.2NG152800, Pavir.6NG275400, Pavir.3KG184000, Pavir.8KG315500, Pavir.2NG173300, Pavir.3NG105600, Pavir.2NG319100, Pavir.3KG573200, Pavir.9KG034000, Pavir.8NG047500, Pavir.2KG524900,
Pavir.2NG559800, Pavir.J612200, Pavir.5KG775400, Pavir.8KG278900, Pavir.1NG342900, Pavir.5NG345800, Pavir.9NG658900, Pavir.1KG274900, Pavir.5NG045500, Pavir.2NG338900, Pavir.6NG111200, Pavir.3KG179500, Pavir.7NG226800, Pavir.5NG520500, Pavir.5NG006000, Pavir.1NG472300, Pavir.1NG424000, Pavir.3KG501400, Pavir.1NG124200, Pavir.9NG411100, Pavir.9KG137300, Pavir.J415900, Pavir.2NG270400, Pavir.5NG077300, Pavir.5KG738100,
Pavir.3KG050000, Pavir.3KG318600, Pavir.J742600, Pavir.2NG262000, Pavir.9NG136900, Pavir.8KG257900, Pavir.4KG323900, Pavir.6KG148600, Pavir.5KG006800, Pavir.5KG570600, Pavir.7NG149600, Pavir.6NG015300, Pavir.8KG300600, Pavir.9KG617200, Pavir.1KG467000, Pavir.1NG100900, Pavir.2NG285100, Pavir.8KG103200, Pavir.2KG455700, Pavir.J681800, Pavir.8NG083400, Pavir.9NG574500, Pavir.8KG006300, Pavir.9KG229300, Pavir.4KG362300,
Pavir.5NG479800, Pavir.9KG136900, Pavir.J482300, Pavir.5KG590500, Pavir.3NG253900, Pavir.9KG513400, Pavir.9NG564900, Pavir.8NG192400, Pavir.3KG093900, Pavir.9KG088700, Pavir.5KG322600, Pavir.1NG270100, Pavir.2NG547900, Pavir.4KG312000, Pavir.4NG202800, Pavir.8NG260600, Pavir.8NG203800, Pavir.9NG170500, Pavir.8KG368100, Pavir.5KG053700, Pavir.1NG147300, Pavir.9NG124600, Pavir.J573200, Pavir.5NG012900, Pavir.2NG374500,
Pavir.J192700, Pavir.2KG204000, Pavir.9NG135500, Pavir.1NG504600, Pavir.6KG220600, Pavir.8NG043500, Pavir.1NG199800, Pavir.9KG073100, Pavir.5KG606800, Pavir.9NG772100, Pavir.4KG382500, Pavir.3NG198400, Pavir.9KG427500, Pavir.8NG129100, Pavir.2KG330000, Pavir.7KG315000, Pavir.9KG478500, Pavir.5NG046400, Pavir.5KG628600, Pavir.8KG306300, Pavir.3NG246300, Pavir.3KG453900, Pavir.3NG326000, Pavir.4KG388000, Pavir.3KG348900,
Pavir.J334800, Pavir.5KG167700, Pavir.4KG251100, Pavir.2NG595900, Pavir.4KG254000, Pavir.9NG557400, Pavir.3KG416000, Pavir.1KG020100, Pavir.2KG148100, Pavir.3KG291300, Pavir.7NG176600, Pavir.9KG281200, Pavir.7KG361400, Pavir.1KG224900, Pavir.6NG198800, Pavir.2KG145000, Pavir.4KG255200, Pavir.5NG207600, Pavir.1NG024800, Pavir.6NG139600, Pavir.5NG632600, Pavir.4KG283100, Pavir.8KG207200, Pavir.9KG635000, Pavir.2NG525400,
Pavir.3NG227300, Pavir.3NG260100, Pavir.6NG052200, Pavir.6NG190800, Pavir.3NG045200, Pavir.5KG241300, Pavir.7KG146300, Pavir.J332200, Pavir.1KG354600, Pavir.3KG434600, Pavir.6KG270800, Pavir.J027900, Pavir.9KG411600, Pavir.4KG338200, Pavir.1NG530400, Pavir.2KG266100, Pavir.8NG061200, Pavir.6KG273300, Pavir.7KG139400, Pavir.5KG168300, Pavir.3NG167400, Pavir.9KG312500, Pavir.J562000, Pavir.8KG099500, Pavir.9NG272000,
Pavir.3KG274800, Pavir.4NG138500, Pavir.2NG428300, Pavir.1KG110000, Pavir.7NG413700, Pavir.3NG043200, Pavir.9KG629500, Pavir.7KG173500, Pavir.5KG010100, Pavir.4KG396800, Pavir.3KG181900, Pavir.5KG400800, Pavir.9NG406300, Pavir.J135000, Pavir.9NG064100, Pavir.5KG150800, Pavir.J225500, Pavir.6KG045700, Pavir.8NG244600, Pavir.5NG519500, Pavir.1NG541100, Pavir.5NG386800, Pavir.J646100, Pavir.J557000, Pavir.1KG014500,
Pavir.2NG372400, Pavir.J476500, Pavir.3KG428400, Pavir.3KG285600, Pavir.6NG283900, Pavir.8NG099700, Pavir.2NG632300, Pavir.9NG134500, Pavir.8KG108700, Pavir.5KG650700, Pavir.6NG137700, Pavir.2KG067300, Pavir.8KG197500, Pavir.9NG159500, Pavir.6NG065500, Pavir.7KG024700, Pavir.1KG206200, Pavir.6KG249700, Pavir.1KG179300, Pavir.J022400, Pavir.5NG644300, Pavir.9NG739500, Pavir.4KG348600, Pavir.2KG390900, Pavir.1KG398100,
Pavir.2NG052800, Pavir.8KG099600, Pavir.5KG602100, Pavir.4KG309500, Pavir.2NG353100, Pavir.5KG287000, Pavir.2NG175300, Pavir.2KG249300, Pavir.1KG224300, Pavir.7KG217500, Pavir.7NG345500, Pavir.3KG456400, Pavir.1NG404400, Pavir.3KG092200, Pavir.9NG068300, Pavir.6KG296700, Pavir.3NG253800, Pavir.1NG089200, Pavir.9NG334800, Pavir.5KG040700, Pavir.7KG197500, Pavir.9KG434600, Pavir.5NG261200, Pavir.2NG637400, Pavir.9NG800300,
Pavir.4KG363000, Pavir.9KG537500, Pavir.3NG111600, Pavir.1KG424000, Pavir.9KG104800, Pavir.4NG014500, Pavir.2KG167000, Pavir.9NG819400, Pavir.7KG012300, Pavir.J310100, Pavir.7NG351000, Pavir.2NG066900, Pavir.8KG102600, Pavir.2NG346300, Pavir.9KG455200, Pavir.1NG346400, Pavir.6NG111000, Pavir.2NG076300, Pavir.5KG620400, Pavir.6NG011200, Pavir.5NG471000, Pavir.6KG293500, Pavir.4NG296800, Pavir.3KG257200, Pavir.J014900,
Pavir.5NG414600, Pavir.9NG531200, Pavir.5KG146600, Pavir.1KG062700, Pavir.9KG036900, Pavir.3KG333400, Pavir.1NG122900, Pavir.7KG104000, Pavir.5KG664000, Pavir.5NG547100, Pavir.2KG382700, Pavir.6KG341200, Pavir.3KG026500, Pavir.6KG046000, Pavir.9NG243400, Pavir.2KG134700, Pavir.1NG290800, Pavir.9KG409700, Pavir.6KG031700, Pavir.9KG047300, Pavir.6KG192500, Pavir.3NG059300, Pavir.2KG384900, Pavir.9NG154900, Pavir.2KG557600,
Pavir.3KG249600, Pavir.1KG545100, Pavir.2KG348900, Pavir.5NG460900, Pavir.4KG344600, Pavir.1KG548800, Pavir.2NG188300, Pavir.5NG293800, Pavir.5NG036300, Pavir.5NG638500, Pavir.6NG025800, Pavir.1KG184500, Pavir.7KG252200, Pavir.2NG138600, Pavir.7NG130100, Pavir.1KG067800, Pavir.3KG397400, Pavir.9KG166000, Pavir.3KG334600, Pavir.2NG455100, Pavir.7NG154600, Pavir.6NG323400, Pavir.5KG479300, Pavir.3NG094900, Pavir.4NG276800,
Pavir.J007400, Pavir.J284100, Pavir.2KG016800, Pavir.4KG232000, Pavir.6NG171000, Pavir.4NG086800, Pavir.7NG013100, Pavir.9NG392400, Pavir.2KG394800, Pavir.5NG039800, Pavir.9NG674500, Pavir.1NG411500, Pavir.J609800, Pavir.5KG720400, Pavir.7KG274200, Pavir.6KG286500, Pavir.9NG558000, Pavir.2NG554200, Pavir.5NG558100, Pavir.9NG657800, Pavir.3KG194100, Pavir.4KG151900, Pavir.1NG457900, Pavir.J374000, Pavir.2KG356600,
Pavir.2KG073800, Pavir.9NG342600, Pavir.3KG514800, Pavir.7NG232000, Pavir.7NG184900, Pavir.4KG121300, Pavir.5KG631500, Pavir.8NG305500, Pavir.3KG523400, Pavir.6KG027100, Pavir.2KG195800, Pavir.9NG448200, Pavir.6KG118900, Pavir.1KG415600, Pavir.9KG571600, Pavir.3KG515000, Pavir.3KG179700, Pavir.J186300, Pavir.2NG626300, Pavir.5KG682100, Pavir.3NG217500, Pavir.4KG122300, Pavir.5KG066800, Pavir.2NG553700, Pavir.5KG492600,
Pavir.1KG558700, Pavir.9NG081000, Pavir.4NG111400, Pavir.6KG184300, Pavir.7NG352500, Pavir.2KG238000, Pavir.3KG340100, Pavir.2KG543400, Pavir.2KG412000, Pavir.2KG516700, Pavir.9KG521000, Pavir.7KG121600, Pavir.6NG225800, Pavir.7NG098600, Pavir.J347200, Pavir.2KG522900, Pavir.5KG669500, Pavir.4NG260500, Pavir.1NG251100, Pavir.7NG098300, Pavir.6KG220500, Pavir.6KG336400, Pavir.5NG523400, Pavir.9KG112500, Pavir.4KG108800,
Pavir.1NG085300, Pavir.6KG051300, Pavir.9KG235900, Pavir.2NG632800, Pavir.2NG363400, Pavir.3NG019300, Pavir.7NG196800, Pavir.3KG406900, Pavir.7NG394500, Pavir.7KG240700, Pavir.4NG074100, Pavir.5NG524400, Pavir.J760300, Pavir.9NG427500, Pavir.6KG364500, Pavir.J752700, Pavir.2KG054400, Pavir.4KG363300, Pavir.8NG338000, Pavir.5NG489200, Pavir.1NG428700, Pavir.5KG156600, Pavir.1KG036200, Pavir.9NG833900, Pavir.1KG151000,
Pavir.3KG343100, Pavir.J568100, Pavir.1KG111800, Pavir.2NG506200, Pavir.1NG553500, Pavir.5KG050600, Pavir.3KG386400, Pavir.9NG018800, Pavir.4NG062100, Pavir.J305600, Pavir.9NG014600, Pavir.9NG591000, Pavir.8KG045100, Pavir.2KG515000, Pavir.2KG574200, Pavir.9KG225900, Pavir.8NG041000, Pavir.2NG399700, Pavir.9NG474500, Pavir.1NG212700, Pavir.5NG016800, Pavir.5KG442900, Pavir.3KG367900, Pavir.5NG123900, Pavir.4KG395800,
Pavir.3KG478300, Pavir.6KG227000, Pavir.4KG042400, Pavir.1KG332300, Pavir.7KG100100, Pavir.5KG530600, Pavir.9KG087900, Pavir.5NG642600, Pavir.7NG029300, Pavir.3NG213100, Pavir.J268800, Pavir.4KG286800, Pavir.2NG146300, Pavir.5KG007500, Pavir.1NG561400, Pavir.2NG540200, Pavir.8KG395300, Pavir.5NG421200, Pavir.6NG339800, Pavir.5NG409400, Pavir.2NG569300, Pavir.7KG259100, Pavir.5KG502500, Pavir.6NG179900, Pavir.5NG062600,
Pavir.8KG311800, Pavir.7NG255200, Pavir.4NG250700, Pavir.9NG664800, Pavir.7NG039600, Pavir.9NG222900, Pavir.3NG289100, Pavir.J033100, Pavir.5KG539500, Pavir.9NG736200, Pavir.8KG080900, Pavir.5KG320600, Pavir.J477000, Pavir.J064500, Pavir.7NG333200, Pavir.4KG111000, Pavir.2NG458700, Pavir.7NG147400, Pavir.1KG287200, Pavir.5NG212600, Pavir.J291600, Pavir.6KG202300, Pavir.2NG102200, Pavir.9KG496900, Pavir.7KG283600,
Pavir.3KG330200, Pavir.9KG048900, Pavir.5KG362500, Pavir.6KG375200, Pavir.8NG038100, Pavir.J422000, Pavir.5NG081300, Pavir.7NG134200, Pavir.5KG228500, Pavir.5KG056100, Pavir.3NG138900, Pavir.9KG414800, Pavir.9KG508200, Pavir.7KG410900, Pavir.2NG093200, Pavir.9KG506600, Pavir.9NG731500, Pavir.6KG326700, Pavir.J538000, Pavir.4KG081500, Pavir.4KG066800, Pavir.6NG065100, Pavir.9NG716500, Pavir.2KG448300, Pavir.1NG265000,
Pavir.9NG194000, Pavir.5KG771900, Pavir.9NG511900, Pavir.9NG695900, Pavir.5KG768700, Pavir.2KG399000, Pavir.6KG082900, Pavir.5KG269700, Pavir.5KG144000, Pavir.6NG164500, Pavir.2KG299100, Pavir.5NG426500, Pavir.4NG086200, Pavir.1NG182300, Pavir.2KG309500, Pavir.4KG236000, Pavir.5NG061500, Pavir.J387100, Pavir.5KG289800, Pavir.5KG127100, Pavir.1KG445900, Pavir.J078700, Pavir.7NG340500, Pavir.5KG455900, Pavir.3KG451700,
Pavir.9KG490100, Pavir.3NG004100, Pavir.9NG045100, Pavir.5NG457400, Pavir.2NG588300, Pavir.9NG312500, Pavir.3NG240300, Pavir.7NG299900, Pavir.2KG171100, Pavir.2NG641800, Pavir.6KG082300, Pavir.7NG172300, Pavir.J628700, Pavir.2KG197100, Pavir.8KG044800, Pavir.5KG740000, Pavir.9NG408400, Pavir.7KG044200, Pavir.4NG078800, Pavir.1NG255500, Pavir.6KG177600, Pavir.7KG027500, Pavir.8KG249200, Pavir.6KG252500, Pavir.9KG500100,
Pavir.1NG439300, Pavir.5KG482400, Pavir.J051200, Pavir.6KG144100, Pavir.9NG296300, Pavir.2NG191600, Pavir.9NG793000, Pavir.J292900, Pavir.2NG498900, Pavir.5NG184200, Pavir.1KG273400, Pavir.5NG451500, Pavir.2KG469100, Pavir.9KG560900, Pavir.5NG484700, Pavir.6KG181100, Pavir.2NG208800, Pavir.J424400, Pavir.2KG066400, Pavir.3KG168500, Pavir.9NG169100, Pavir.J474500, Pavir.4KG381300, Pavir.9KG001200, Pavir.2KG448800,
Pavir.1NG013200, Pavir.6KG201400, Pavir.2KG487300, Pavir.6KG168900, Pavir.9KG525500, Pavir.2NG430200, Pavir.6KG079700, Pavir.7KG426200, Pavir.J761200, Pavir.6KG174700, Pavir.5KG217900, Pavir.6KG407100, Pavir.9NG062800, Pavir.2NG553300, Pavir.5NG046300, Pavir.9KG416300, Pavir.1NG089800, Pavir.3KG120300, Pavir.9NG418900, Pavir.4NG158200, Pavir.5NG643300, Pavir.2KG418600, Pavir.1KG174100, Pavir.4KG287700, Pavir.2NG436700,
Pavir.3KG021800, Pavir.5KG436700, Pavir.5NG057000, Pavir.7KG068700, Pavir.8NG060700, Pavir.7KG316700, Pavir.3KG033400, Pavir.3KG531600, Pavir.6NG367700, Pavir.4NG275000, Pavir.5NG198000, Pavir.9NG030700, Pavir.2KG534800, Pavir.5KG085200, Pavir.3KG369900, Pavir.1NG326900, Pavir.5KG380400, Pavir.8KG336100, Pavir.3KG132800, Pavir.4NG075700, Pavir.5KG473500, Pavir.7KG088500, Pavir.5KG085300, Pavir.5KG701500, Pavir.7KG222000,
Pavir.9NG208400, Pavir.9KG140700, Pavir.5KG023000, Pavir.1KG000500, Pavir.8KG225200, Pavir.1NG060000, Pavir.8KG220100, Pavir.4KG089300, Pavir.J373400, Pavir.3NG314600, Pavir.9KG016900, Pavir.6NG181600, Pavir.3KG094700, Pavir.1NG355900, Pavir.8KG034000, Pavir.3KG258300, Pavir.J758800, Pavir.1NG508000, Pavir.2NG595200, Pavir.2KG331800, Pavir.6KG188800, Pavir.1KG546400, Pavir.8KG084800, Pavir.8KG370900, Pavir.8NG132600,
Pavir.7NG005200, Pavir.4KG000900, Pavir.1KG098800, Pavir.1KG548700, Pavir.7NG223700, Pavir.5KG168900, Pavir.5NG103300, Pavir.6KG061500, Pavir.4NG020800, Pavir.5KG461900, Pavir.2KG248800, Pavir.2KG243400, Pavir.1KG032200, Pavir.1KG502900, Pavir.5NG256200, Pavir.5KG701800, Pavir.7NG205000, Pavir.5NG028100, Pavir.9NG006300, Pavir.7NG179500, Pavir.7KG065300, Pavir.2KG311500, Pavir.8KG180500, Pavir.7KG244100, Pavir.8NG198900,
Pavir.6KG332100, Pavir.3KG565900, Pavir.9KG336100, Pavir.3NG119200, Pavir.3NG048300, Pavir.3NG041100, Pavir.2NG613400, Pavir.3KG319000, Pavir.6NG009400, Pavir.3NG278000, Pavir.5NG123500, Pavir.5NG357300, Pavir.6KG280400, Pavir.9KG583600, Pavir.1KG368400, Pavir.3KG001000, Pavir.3KG355400, Pavir.6NG033500, Pavir.9NG007000, Pavir.9NG465300, Pavir.7NG192500, Pavir.9KG472400, Pavir.4KG404700, Pavir.5KG175600, Pavir.9NG175200,
Pavir.4NG271900, Pavir.9NG146100, Pavir.6NG034000, Pavir.5NG421000, Pavir.J069600, Pavir.3NG176100, Pavir.1NG062100, Pavir.7NG008300, Pavir.5NG362400, Pavir.1NG404700, Pavir.1KG039000, Pavir.6KG352800, Pavir.4KG187200, Pavir.2KG306300, Pavir.6NG106000, Pavir.J358900, Pavir.4NG187900, Pavir.4KG179000, Pavir.5NG207000, Pavir.1KG122900, Pavir.5NG298600, Pavir.5KG430900, Pavir.4NG277600, Pavir.4KG047500, Pavir.1NG218500,
Pavir.8NG343300, Pavir.4NG281600, Pavir.9NG832200, Pavir.5NG618200, Pavir.J778400, Pavir.8KG285400, Pavir.2NG054900, Pavir.4KG183200, Pavir.9KG387100, Pavir.3KG513800, Pavir.2KG092700, Pavir.4NG233900, Pavir.7NG445400, Pavir.9KG566000, Pavir.8KG073200, Pavir.6NG292900, Pavir.3KG312200, Pavir.4NG236100, Pavir.8KG306100, Pavir.2KG142100, Pavir.3KG554300, Pavir.9NG117100, Pavir.5NG571600, Pavir.5KG059700, Pavir.4KG205800,
Pavir.3KG336200, Pavir.5KG463200, Pavir.J756900, Pavir.5KG514800, Pavir.J627600, Pavir.8NG182300, Pavir.9NG320900, Pavir.1KG056500, Pavir.3NG204700, Pavir.1KG458000, Pavir.4KG320600, Pavir.2NG452500, Pavir.1NG425200, Pavir.5NG552000, Pavir.5KG205700, Pavir.1KG047800, Pavir.9NG528200, Pavir.1KG448100, Pavir.5KG139600, Pavir.J726400, Pavir.1KG247400, Pavir.9KG466000, Pavir.1NG163000, Pavir.9NG642300, Pavir.1KG458600,
Pavir.J684200, Pavir.4NG192700, Pavir.1NG510300, Pavir.2NG550600, Pavir.3KG071700, Pavir.5KG604900, Pavir.6NG240600, Pavir.2NG061200, Pavir.J068500, Pavir.9KG558900, Pavir.7NG211000, Pavir.7NG081300, Pavir.J736500, Pavir.9NG352300, Pavir.2KG475300, Pavir.5KG426600, Pavir.2NG256000, Pavir.9KG494500, Pavir.5KG385900, Pavir.9KG157400, Pavir.1KG178400, Pavir.1KG516200, Pavir.6NG280700, Pavir.2KG594300, Pavir.7NG199400,
Pavir.3NG241800, Pavir.4KG242500, Pavir.3KG356700, Pavir.5NG493900, Pavir.3NG163900, Pavir.1NG560200, Pavir.J072600, Pavir.2NG578600, Pavir.9KG240200, Pavir.9NG561900, Pavir.4NG317800, Pavir.4KG045400, Pavir.5KG067000, Pavir.J455000, Pavir.5NG548900, Pavir.5NG526700, Pavir.5KG266900, Pavir.4KG324300, Pavir.1KG120700, Pavir.7NG443100, Pavir.3NG291700, Pavir.9NG593400, Pavir.5KG557600, Pavir.1NG434300, Pavir.2NG240100,
Pavir.J525400, Pavir.5KG453600, Pavir.6NG236000, Pavir.5KG061800, Pavir.4KG082200, Pavir.5KG705100, Pavir.7NG372000, Pavir.5NG051500, Pavir.9KG206100, Pavir.8KG313400, Pavir.9NG027400, Pavir.6KG113500, Pavir.4NG194900, Pavir.6NG025200, Pavir.9KG540800, Pavir.2KG411800, Pavir.8NG126200, Pavir.5KG409100, Pavir.2NG055200, Pavir.2NG513800, Pavir.9NG703900, Pavir.9NG001600, Pavir.5KG081600, Pavir.3KG512500, Pavir.8KG174900,
Pavir.2KG559800, Pavir.5KG281600, Pavir.3KG110200, Pavir.1KG400600, Pavir.8KG176600, Pavir.7KG169600, Pavir.7KG404000, Pavir.4KG070900, Pavir.J535200, Pavir.5KG411300, Pavir.J202500, Pavir.2KG160000, Pavir.2NG381500, Pavir.2KG125600, Pavir.9KG556400, Pavir.9NG348600, Pavir.4NG247200, Pavir.1NG058000, Pavir.2NG504000, Pavir.5NG091300, Pavir.5NG384200, Pavir.5NG063400, Pavir.3KG188000, Pavir.1KG434900, Pavir.8KG235600,
Pavir.9KG498900, Pavir.6KG273500, Pavir.8NG204100, Pavir.2KG570100, Pavir.6KG386300, Pavir.5NG003000, Pavir.5NG361700, Pavir.2KG437100, Pavir.1NG150300, Pavir.5KG520000, Pavir.5KG425200, Pavir.6NG249800, Pavir.5NG603400, Pavir.9NG127400, Pavir.3KG568800, Pavir.1KG358900, Pavir.3KG405900, Pavir.9NG190200, Pavir.1KG535300, Pavir.2NG139400, Pavir.9KG397900, Pavir.7KG122600, Pavir.6NG283200, Pavir.3NG071300, Pavir.5KG620900,
Pavir.7NG383700, Pavir.3KG530200, Pavir.2NG184700, Pavir.9NG080300, Pavir.J596400, Pavir.6KG046100, Pavir.7NG099300, Pavir.3KG487300, Pavir.1KG308400, Pavir.5NG368800, Pavir.1KG139600, Pavir.5NG429800, Pavir.1NG022100, Pavir.5KG365700, Pavir.9KG290900, Pavir.2NG540600, Pavir.2NG108300, Pavir.5KG106200, Pavir.1KG175200, Pavir.2NG197400, Pavir.9NG179100, Pavir.5KG594900, Pavir.1NG520100, Pavir.1KG325700, Pavir.5KG204700,
Pavir.1KG421600, Pavir.5KG646100, Pavir.7KG134800, Pavir.5KG016000, Pavir.8KG333900, Pavir.6NG252600, Pavir.7NG325700, Pavir.J207700, Pavir.7KG233300, Pavir.6KG295700, Pavir.7KG082700, Pavir.J256000, Pavir.3NG101300, Pavir.1NG241700, Pavir.5KG001800, Pavir.1NG448100, Pavir.J495800, Pavir.7NG424600, Pavir.5KG173400, Pavir.J373200, Pavir.9KG589100, Pavir.5NG630700, Pavir.9NG057500, Pavir.4NG166900, Pavir.5NG549500,
Pavir.5NG407500, Pavir.3KG219800, Pavir.1KG070500, Pavir.5NG155500, Pavir.6KG054800, Pavir.9NG372800, Pavir.9KG648800, Pavir.J720400, Pavir.1NG545100, Pavir.1NG292600, Pavir.4NG276700, Pavir.6NG023800, Pavir.2KG480900, Pavir.2KG403700, Pavir.8KG192600, Pavir.6KG230400, Pavir.9NG105900, Pavir.6KG382900, Pavir.J127200, Pavir.7NG234600, Pavir.1KG538100, Pavir.J543700, Pavir.8NG118800, Pavir.7KG410400, Pavir.1NG388500,
Pavir.9KG293600, Pavir.J602300, Pavir.9NG242800, Pavir.2NG220000, Pavir.1NG428000, Pavir.3NG276500, Pavir.9NG324100, Pavir.2KG311600, Pavir.2NG441600, Pavir.J651000, Pavir.9NG411200, Pavir.2KG204700, Pavir.5KG746300, Pavir.6KG279200, Pavir.1NG189300, Pavir.3NG232200, Pavir.9NG031900, Pavir.8KG355400, Pavir.2NG041500, Pavir.5KG321400, Pavir.4KG188900, Pavir.9KG244400, Pavir.1KG540900, Pavir.5KG333200, Pavir.5KG468000,
Pavir.9NG287400, Pavir.1NG049700, Pavir.3KG156700, Pavir.5NG288800, Pavir.6NG039800, Pavir.1NG316000, Pavir.J452200, Pavir.3KG241600, Pavir.9NG011500, Pavir.6NG235800, Pavir.9KG049800, Pavir.9KG416900, Pavir.2NG168500, Pavir.5NG110500, Pavir.J787000, Pavir.2NG043400, Pavir.9KG121000, Pavir.7KG393100, Pavir.1KG323600, Pavir.9NG231200, Pavir.J016600, Pavir.1NG492700, Pavir.3KG476000, Pavir.5KG500600, Pavir.9NG841200,
Pavir.9KG450500, Pavir.1NG255800, Pavir.6KG300700, Pavir.6KG043700, Pavir.1KG046500, Pavir.4KG072000, Pavir.1KG311100, Pavir.8KG229100, Pavir.J131300, Pavir.2NG065600, Pavir.3KG210700, Pavir.8KG082300, Pavir.3NG262200, Pavir.9NG708100, Pavir.3KG344000, Pavir.1NG289900, Pavir.7KG420800, Pavir.5NG075500, Pavir.2NG118100, Pavir.7NG029700, Pavir.5NG241700, Pavir.2KG511000, Pavir.5NG394800, Pavir.5KG216700, Pavir.7NG401400,
Pavir.8NG014800, Pavir.7KG313100, Pavir.9NG036500, Pavir.8KG277800, Pavir.3KG281000, Pavir.9NG801700, Pavir.2NG504800, Pavir.4KG336400, Pavir.9KG039300, Pavir.3KG097100, Pavir.9NG158700, Pavir.9NG237000, Pavir.9NG041700, Pavir.4KG003000, Pavir.2NG569000, Pavir.4KG330500, Pavir.9NG802300, Pavir.5KG671200, Pavir.6KG314500, Pavir.9NG014300, Pavir.J009800, Pavir.8KG058800, Pavir.2KG143200, Pavir.J789800, Pavir.2NG466800,
Pavir.8KG174400, Pavir.4KG198400, Pavir.7KG424300, Pavir.9KG450100, Pavir.1NG116500, Pavir.3KG571600, Pavir.9KG352700, Pavir.5NG605200, Pavir.7NG082000, Pavir.2KG164700, Pavir.6KG075300, Pavir.2NG112300, Pavir.J737600, Pavir.4KG402000, Pavir.9NG009900, Pavir.1NG300200, Pavir.7KG100300, Pavir.7KG268500, Pavir.1NG094100, Pavir.6KG196400, Pavir.1KG028900, Pavir.7KG091100, Pavir.1NG062600, Pavir.1KG380500, Pavir.7KG359600,
Pavir.7KG112200, Pavir.5NG406000, Pavir.2KG245000, Pavir.J140900, Pavir.1KG197200, Pavir.1NG051000, Pavir.1KG227800, Pavir.2KG018100, Pavir.2NG396200, Pavir.9KG479200, Pavir.6KG212100, Pavir.5KG043300, Pavir.4KG175400, Pavir.2KG559600, Pavir.4KG138100, Pavir.9KG408800, Pavir.6NG256500, Pavir.5NG412700, Pavir.3NG106800, Pavir.1KG439100, Pavir.1KG425700, Pavir.7KG382200, Pavir.J364300, Pavir.1NG475800, Pavir.8NG213600,
Pavir.6NG367200, Pavir.6KG368400, Pavir.3KG524200, Pavir.9KG115600, Pavir.1NG381300, Pavir.J320000, Pavir.J301200, Pavir.9KG532600, Pavir.9KG019100, Pavir.1NG451500, Pavir.9KG585400, Pavir.9NG060000, Pavir.6NG292200, Pavir.7KG321200, Pavir.9KG583100, Pavir.7KG412200, Pavir.2NG040700, Pavir.3KG450900, Pavir.7NG324900, Pavir.2NG647000, Pavir.2KG356400, Pavir.2NG482500, Pavir.5KG423900, Pavir.9NG241700, Pavir.9NG382200,
Pavir.9KG147400, Pavir.8NG218900, Pavir.6KG147500, Pavir.9KG252900, Pavir.3KG568200, Pavir.2KG052300, Pavir.5KG244900, Pavir.5NG592100, Pavir.1NG276900, Pavir.9NG389100, Pavir.9NG382300, Pavir.9NG835900, Pavir.5KG068400, Pavir.4NG190300, Pavir.3KG329600, Pavir.9NG520100, Pavir.5KG448500, Pavir.6KG078200, Pavir.4NG131100, Pavir.J269100, Pavir.2KG073600, Pavir.5KG200200, Pavir.6KG359100, Pavir.5KG393500, Pavir.5KG769100,
Pavir.2NG223900, Pavir.2KG359100, Pavir.9NG358500, Pavir.9KG565400, Pavir.9NG759600, Pavir.3NG195600, Pavir.9KG093900, Pavir.7KG322200, Pavir.1KG540600, Pavir.5KG406000, Pavir.1NG495200, Pavir.J298700, Pavir.7KG233100, Pavir.9NG756500, Pavir.8KG386500, Pavir.7KG374900, Pavir.3NG242300, Pavir.9NG269300, Pavir.6NG295000, Pavir.5NG291200, Pavir.1KG541500, Pavir.7NG350000, Pavir.5KG207600, Pavir.5NG069800, Pavir.9NG801900,
Pavir.8NG009900, Pavir.8KG150500, Pavir.1KG141600, Pavir.4NG217700, Pavir.2KG055100, Pavir.5KG307400, Pavir.5KG512900, Pavir.1NG371000, Pavir.7NG166900, Pavir.J205000, Pavir.9NG826500, Pavir.8NG005400, Pavir.8KG124300, Pavir.8KG072800, Pavir.1KG067100, Pavir.7KG140500, Pavir.J334100, Pavir.4KG245300, Pavir.3KG512900, Pavir.J345500, Pavir.9KG196200, Pavir.2NG385300, Pavir.5NG031800, Pavir.3NG325100, Pavir.5KG483400,
Pavir.9KG205100, Pavir.9NG295200, Pavir.5NG241600, Pavir.7KG299900, Pavir.8KG353900, Pavir.2KG222400, Pavir.5NG611900, Pavir.1NG291400, Pavir.1NG247500, Pavir.2NG175200, Pavir.7NG165700, Pavir.1NG027000, Pavir.1KG497400, Pavir.8NG117400, Pavir.J225000, Pavir.3KG574300, Pavir.8NG284200, Pavir.3KG525200, Pavir.8NG128500, Pavir.1KG180300, Pavir.2NG314900, Pavir.5KG045200, Pavir.6KG376200, Pavir.6KG032800, Pavir.5KG388200,
Pavir.1NG189100, Pavir.1KG244600, Pavir.1KG366100, Pavir.5KG546100, Pavir.7KG246900, Pavir.9NG270600, Pavir.J789900, Pavir.6NG205700, Pavir.7NG216900, Pavir.3NG052900, Pavir.9NG103900, Pavir.J555000, Pavir.2KG310400, Pavir.4KG130900, Pavir.6NG148400, Pavir.1KG385600, Pavir.1KG492700, Pavir.6NG060000, Pavir.5NG303200, Pavir.4KG356100, Pavir.J516400, Pavir.4KG031700, Pavir.9KG489700, Pavir.1NG127800, Pavir.1KG061900,
Pavir.5KG508900, Pavir.9NG688400, Pavir.5KG087000, Pavir.3KG207900, Pavir.4KG361800, Pavir.J426800, Pavir.7KG417100, Pavir.2KG358600, Pavir.9NG411000, Pavir.3KG115800, Pavir.2KG063300, Pavir.4KG123100, Pavir.2NG183900, Pavir.9NG019600, Pavir.J522700, Pavir.9KG006200, Pavir.2KG300100, Pavir.5KG771700, Pavir.1KG402000, Pavir.7NG341100, Pavir.9KG533100, Pavir.9NG681100, Pavir.9NG206900, Pavir.8NG280100, Pavir.7KG210000,
Pavir.5KG713100, Pavir.5KG069000, Pavir.2KG570200, Pavir.9NG754000, Pavir.1NG398000, Pavir.3KG001200, Pavir.4KG135900, Pavir.J583100, Pavir.3KG518100, Pavir.3KG514200, Pavir.8NG116400, Pavir.8KG391700, Pavir.9KG005100, Pavir.3NG013700, Pavir.8KG271100, Pavir.8NG346100, Pavir.J496000, Pavir.J165700, Pavir.8KG301700, Pavir.1NG558200, Pavir.1NG308600, Pavir.J425200, Pavir.8KG248000, Pavir.3KG430800, Pavir.5KG125400,
Pavir.5KG520200, Pavir.4KG277200, Pavir.5KG162300, Pavir.5KG192000, Pavir.7KG390900, Pavir.5NG372400, Pavir.8NG217600, Pavir.5KG650600, Pavir.9NG730300, Pavir.6NG105700, Pavir.5NG104900, Pavir.8NG222000, Pavir.2KG379900, Pavir.4KG274900, Pavir.4KG239300, Pavir.5NG295000, Pavir.1KG487800, Pavir.3NG281900, Pavir.2NG556100, Pavir.3KG065100, Pavir.6NG066400, Pavir.4NG048000, Pavir.1NG554500, Pavir.7NG213800, Pavir.9KG373500,
Pavir.4KG169900, Pavir.9KG259500, Pavir.4NG157900, Pavir.9NG643600, Pavir.2KG055700, Pavir.9KG506500, Pavir.2KG519000, Pavir.1NG249700, Pavir.9NG183800, Pavir.7NG201200, Pavir.3KG276400, Pavir.5NG013200, Pavir.8NG012700, Pavir.8NG230300, Pavir.5KG087200, Pavir.2NG464600, Pavir.3KG157100, Pavir.1KG390500, Pavir.7KG418900, Pavir.4KG050400, Pavir.2KG219300, Pavir.1NG364200, Pavir.7KG182600, Pavir.7NG301500, Pavir.9KG510400
